LPS core biosynthesis in Pseudotabrizicola alkalilacus

Class: Bacterial outer membrane biogenesis. Proteins placed by automatic annotation (unreviewed entries).

Member: lipid IVA 3-deoxy-D-manno-octulosonic acid transferase (EC 2.4.99.12). Genes: D1012_19680 (A0A411YXE6), D1012_11175 (A0A411Z2B8), D1012_11170 (A0A411Z2C0)
  lipid IVA (E. coli) + CMP-3-deoxy-beta-D-manno-octulosonate = alpha-Kdo-(2->6)-lipid IVA (E. coli) + CMP + H(+) [RHEA:28066]
